Coenzyme A biosynthesis in Rugamonas fusca

Class: Cofactor biosynthesis. Proteins placed by automatic annotation (unreviewed entries).

Sub-pathway: CoA from (R)-pantothenate
Step 1 of 5: pantothenate kinase (EC 2.7.1.33). Genes: coaX (H3H36_10560, A0A7W2EH23)
  (R)-pantothenate + ATP = (R)-4'-phosphopantothenate + ADP + H(+) [RHEA:16373]
Step 3 of 5: phosphopantothenoylcysteine decarboxylase (EC 4.1.1.36); phosphopantothenate--cysteine ligase (CTP) (EC 6.3.2.5). Genes: coaBC (H3H36_08890, A0A7W2EGJ9)
  N-[(R)-4-phosphopantothenoyl]-L-cysteine + H(+) = (R)-4'-phosphopantetheine + CO2 [RHEA:16793]
  (R)-4'-phosphopantothenate + L-cysteine + CTP = N-[(R)-4-phosphopantothenoyl]-L-cysteine + CMP + diphosphate + H(+) [RHEA:19397]
Step 4 of 5: pantetheine-phosphate adenylyltransferase (EC 2.7.7.3). Genes: coaD (H3H36_09580, A0A7W2EGN4), coaD (H3H36_05515, A0A7W2I601)
  (R)-4'-phosphopantetheine + ATP + H(+) = 3'-dephospho-CoA + diphosphate [RHEA:19801]
Step 5 of 5: dephospho-CoA kinase (EC 2.7.1.24). Genes: coaE (H3H36_17855, A0A7W2EK52)
  3'-dephospho-CoA + ATP = ADP + CoA + H(+) [RHEA:18245]
